Protein modification > phosphorylation > protein serine/threonine phosphatase superfamily > PPM/PP2C Mn/Mg-dependent phosphatase families > clade I phosphatase
Avicennia marina, MapMan bin assignment (PLAZA 5.0)

Identifier: 18.4.25.2.9
Parent bin: Protein modification > phosphorylation > protein serine/threonine phosphatase superfamily > PPM/PP2C Mn/Mg-dependent phosphatase families

Genes assigned to this bin (4):
- MSTRG.25829
- MSTRG.1630
- MSTRG.11784
- MSTRG.11190
